One subsystem of 144184.3 (emmamglass/ProbioticsAndWomensHealth), a genome-scale metabolic model of Corynebacterium afermentans subsp. lipophilum: 10 reactions and 12 genes.
The model file names no subsystems; reactions are grouped by the subsystem or pathway that their identifiers have in BiGG, VMH, KEGG or MetaCyc, so a group may be only a fragment of its pathway.
Identifiers like agg:C1N71_08175 are KEGG genes, often of other species, which seem to stand in for this genome's matching genes.

1. 3-Hydroxy-2-methylpropanoate:NAD+ oxidoreductase, EC 1.1.1.31, 1.1.1.35
   (2R)-3-hydroxy-2-methylpropanoate + NAD ⇌ (2S)-2-methyl-3-oxopropanoate + NADH + H+  (cytosol)
   Genes: agg:C1N71_08175 or blut:EW640_11700 or csan:E3227_04420 or cuv:CUREI_01135

2. Propionyl-Coa Carboxylase, EC 6.4.1.3
   Propionyl-CoA + ATP + H2CO3 → D-methylmalonyl-CoA + ADP + Phosphate + H+  (cytosol)
   Genes: cuv:CUREI_03890 or cpeg:CPELA_00985 or cuv:CUREI_02305 or cuv:CUREI_02245

3. (S)-3-Hydroxyisobutyryl-CoA hydro-lyase, EC 4.2.1.17
   Methacrylyl-CoA + H2O ⇌ (S)-3-Hydroxyisobutyryl-CoA  (cytosol)
   Genes: dex:HWD60_13890 or cuv:CUREI_03920

4. Enoyl-Coa Hydratase, 3-Hydroxyisovaleryl-Coa Forming, EC 4.2.1.17
   Dimethylacryloyl-CoA + H2O ⇌ 3-Hydroxyisovaleryl-CoA  (cytosol)
   Genes: dex:HWD60_13890 or cuv:CUREI_03920

5. Unsaturated Acyl-Coa Hydratase, EC 4.2.1.17
   2-methyl-3-hydroxy-butyryl-CoA ⇌ Tiglyl-CoA + H2O  (cytosol)
   Genes: dex:HWD60_13890 or cuv:CUREI_03920

6. Valine Transaminase, EC 2.6.1.42, 2.6.1.6
   L-Valine + 2-Oxoglutarate ⇌ L-Glutamate + 3-Methyl-2-oxobutanoate  (cytosol)
   Genes: cuv:CUREI_08090

7. Isoleucine Transaminase, EC 2.6.1.42
   L-Isoleucine + 2-Oxoglutarate ⇌ 3MOP + L-Glutamate  (cytosol)
   Genes: cuv:CUREI_08090

8. BRANCHED-CHAINAMINOTRANSFERLEU-RXN, EC 2.6.1.42, 2.6.1.6, 2.6.1.67
   L-Leucine + 2-Oxoglutarate ⇌ 4MOP + L-Glutamate  (cytosol)
   Genes: cuv:CUREI_08090

9. (2S,3S)-3-hydroxy-2-methylbutanoyl-CoA:NAD+ oxidoreductase, EC 1.1.1.178, 1.1.1.35
   NAD + 2-methyl-3-hydroxy-butyryl-CoA ⇌ 2-Methylacetoacetyl-CoA + NADH + H+  (cytosol)
   Genes: csan:E3227_04420

10. (S)-Methylmalonate semialdehyde:NAD+ oxidoreductase, EC 1.2.1.3
   3-Oxo-2-methylpropanoate + H2O + NAD ⇌ Methylmalonate + NADH + 2 H+  (cytosol)
   Genes: sld:T261_0279

Subsystem: Valine, leucine and isoleucine degradation